D-gluconate degradation in Chiloscyllium punctatum

Class: Carbohydrate acid metabolism. Proteins placed by automatic annotation (unreviewed entries).

Member: gluconokinase (EC 2.7.1.12). Genes: chiPu_0003292 (A0A401S3F5)
  D-gluconate + ATP = 6-phospho-D-gluconate + ADP + H(+) [RHEA:19433]
